Organism: Thermoflavifilum aggregans. Proteins placed by automatic annotation (unreviewed entries).

Sub-pathway: D-glyceraldehyde 3-phosphate and glycerone phosphate from D-glucose
Step 2 of 4: glucose-6-phosphate isomerase (EC 5.3.1.9). Genes: pgi (BXY57_0931, A0A2M9CTW3)
  alpha-D-glucose 6-phosphate = beta-D-fructose 6-phosphate [RHEA:11816]
Step 3 of 4: 6-phosphofructokinase (EC 2.7.1.11). Genes: pfkA (BXY57_1486, A0A2M9CVF0)
  beta-D-fructose 6-phosphate + ATP = beta-D-fructose 1,6-bisphosphate + ADP + H(+) [RHEA:16109]

Sub-pathway: D-glyceraldehyde 3-phosphate from glycerone phosphate
Step 1 of 1: triose-phosphate isomerase (EC 5.3.1.1). Genes: tpiA (BXY57_1310, A0A2M9CV39)
  D-glyceraldehyde 3-phosphate = dihydroxyacetone phosphate [RHEA:18585]

Sub-pathway: pyruvate from D-glyceraldehyde 3-phosphate
Step 2 of 5: phosphoglycerate kinase (EC 2.7.2.3). Genes: pgk (BXY57_2196, A0A2M9CXM6)
  (2R)-3-phosphoglycerate + ATP = (2R)-3-phospho-glyceroyl phosphate + ADP [RHEA:14801]
Step 3 of 5: phosphoglycerate mutase (2,3-diphosphoglycerate-dependent) (EC 5.4.2.11); phosphoglycerate mutase (2,3-diphosphoglycerate-independent) (EC 5.4.2.12). Genes: gpmA (BXY57_1393, A0A2M9CV82)
  (2R)-2-phosphoglycerate = (2R)-3-phosphoglycerate [RHEA:15901]
Step 4 of 5: phosphopyruvate hydratase (EC 4.2.1.11). Genes: eno (BXY57_0601, A0A2M9CT15), eno (BXY57_1335, A0A2M9CVC1)
  (2R)-2-phosphoglycerate = phosphoenolpyruvate + H2O [RHEA:10164]
Step 5 of 5: pyruvate kinase (EC 2.7.1.40). Genes: BXY57_1485 (A0A2M9CVF4)
  pyruvate + ATP = phosphoenolpyruvate + ADP + H(+) [RHEA:18157]

Pathway: glycolysis (carbohydrate degradation) in Thermoflavifilum aggregans.
